# Protein biosynthesis > aminoacyl-tRNA synthetase activities > tryptophan-tRNA ligase

Organism: Ceratophyllum demersum
Source: MapMan bin assignment (PLAZA 5.0)

Genes assigned to this bin (2):
- CDE02G2857
- CDE08G0778

Identifier: 17.2.20
Parent bin: Protein biosynthesis > aminoacyl-tRNA synthetase activities
